# Teichoic acid biosynthesis - Borrelia turicatae
KEGG pathway btu00552
Organism: Borrelia turicatae (Prokaryotes > Bacteria > Spirochaetota > Borrelia)
Projected from a reference pathway through KEGG orthologs, so not all of it need apply to this organism.
Class: Metabolism > Glycan biosynthesis and metabolism

Reactions
  di-trans,poly-cis-Undecaprenyl diphosphate => di-trans,poly-cis-Undecaprenyl phosphate. di-trans,poly-cis-Undecaprenyl diphosphate + H2O <=> di-trans,poly-cis-Undecaprenyl phosphate + Orthophosphate (R05627, EC 3.6.1.27). Catalysed by undecaprenyl-diphosphatase: BT0258.
  UDP-D-glucose + 1,2-Diacyl-sn-glycerol => alpha-Glc-DAG. UDP-D-glucose + 1,2-Diacyl-sn-glycerol <=> UDP + alpha-Glc-DAG (R12902, EC 2.4.1.337). Catalysed by 1,2-diacylglycerol 3-alpha-glucosyltransferase: BT0454.
